Organism: Physcomitrium patens
Source: MapMan bin assignment (MapMan store resource 542)

Lipoate synthase (1):
pp3c12_13440v3.1

Lipoyltransferase (2):
pp3c27_7140v3.1, pp3c12_18570v3.1

MapMan bin: Coenzyme metabolism > lipoic acid biosynthesis
Identifier: 7.15
Parent bin: Coenzyme metabolism
Child terms with annotated genes: Coenzyme metabolism > lipoic acid biosynthesis > lipoate synthase (1); Coenzyme metabolism > lipoic acid biosynthesis > lipoyltransferase (2)
